Tartrate degradation in Cereibacter azotoformans

Class: Carbohydrate acid metabolism. Proteins placed by automatic annotation (unreviewed entries).

Sub-pathway: 2-hydroxy-3-oxosuccinate from L-tartrate
Step 1 of 1: D-malate dehydrogenase (decarboxylating) (EC 1.1.1.83); tartrate dehydrogenase (EC 1.1.1.93); tartrate decarboxylase (EC 4.1.1.73). Genes: C8J28_11721 (A0A2T5JVT9)
  (R)-malate + NAD(+) = pyruvate + CO2 + NADH [RHEA:18365]
  (2R,3S)-tartrate + NAD(+) = 2-hydroxy-3-oxosuccinate + NADH + H(+) [RHEA:16457]
  (2R,3R)-tartrate + H(+) = (R)-glycerate + CO2 [RHEA:13317]
  (2R,3R)-tartrate + NAD(+) = 2-hydroxy-3-oxosuccinate + NADH + H(+) [RHEA:15209]
  tartrate + NAD(+) = 2-hydroxy-3-oxosuccinate + NADH + H(+) [RHEA:18853]
